A KEGG organism pathway
Organism: Phyllostomus discolor (pale spear-nosed bat) (Eukaryotes > Animals > Mammals > Chiroptera)
Projected from a reference pathway through KEGG orthologs, so not all of it need apply to this organism.

Interactions and regulation (reference wiring, genes placed by orthology):
* Ethanol inhibits GRIN1 group (GRIN1, GRIN2A, GRIN2B, GRIN2C, GRIN2D, GRIN3A, GRIN3B).
* HDAC2 group (HDAC2, HDAC1, HDAC3, HDAC4, HDAC5, HDAC6, HDAC7, HDAC8, HDAC9, HDAC10, HDAC11) binds the complex of 114488869 [H2A] group (114488869 [H2A], 114489251 [H2A], 114489252 [H2A], 114489387 [H2A], 114489388 [H2A], 114489389 [H2A], 114489390 [H2A], 114489391 [H2A], 114489404 [H2A], 114489407 [H2A], 114489450 [H2A], 114489528 [H2A], 114489529 [H2A], 114489530 [H2A], 114489532 [H2A], 114489533 [H2A], 114490230 [H2A], 114492639 [H2A], 114497169 [H2A], 114499681 [H2A], 114500449 [H2A], 114505113 [H2A], 114505443 [H2A], 114505455 [H2A], 114509102 [H2A], 114513353 [H2A], 114515302 [H2A], 118498087 [H2A]) + 114488868 [H2B] group (114488868 [H2B], 114489250 [H2B], 114489253 [H2B], 114489254 [H2B], 114489374 [H2B], 114489386 [H2B], 114489392 [H2B], 114489394 [H2B], 114489395 [H2B], 114489396 [H2B], 114489397 [H2B], 114489398 [H2B], 114489405 [H2B], 114489406 [H2B], 114489411 [H2B], 114489534 [H2B], 114489535 [H2B], 114489536 [H2B], 114489537 [H2B], 114489538 [H2B], 114489539 [H2B], 114494261 [H2B], 114507486 [H2B]).
* HAT1 binds 114489136 [H3] group (114489136 [H3], 114489249 [H3], 114489377 [H3], 114489381 [H3], 114489542 [H3], 114494267 [H3], 114497373 [H3], 114500592 [H3], 114502420 [H3], 114505301 [H3], 114508980 [H3], 114509853 [H3], 114512241 [H3], 114513268 [H3], 114514614 [H3], 114514887 [H3], 118498207 [H3], 118498208 [H3]).
* Dopamine activates DRD2 and DRD1.
* DRD2 activates GNAI3 group (GNAI3, GNAI2, GNAI1, GNAO1, GNB1, GNB2, GNB3, GNB4, GNB5, GNG2, GNG3, GNG4, GNG5, GNG7, GNG8, GNG10, GNG11, GNG12, GNG14, GNG13, GNGT1, GNGT2, 114491310 [GNG5], 114503330 [GNG5], 114503354 [GNG5], 114509205 [GNG5], 118501090 [GNG10]).
* GNAI3 group activates ADCY5.
* ADCY5 activates 3',5'-Cyclic AMP.
* 3',5'-Cyclic AMP activates PRKACB/PRKACA.
* PRKACB/PRKACA activates CREB1 group (CREB1, ATF2, ATF4, CREB3L4, CREB3L1, CREB3L3, CREB3L2, CREB3, CREB5, ATF6B) by phosphorylation.
* CREB1 group induces expression of CRH, NPY and BDNF.
* BDNF activates NTRK2.
* DRD1 activates 114506244 [GNAS]/114507035 [GNAS].
* 114506244 [GNAS]/114507035 [GNAS] activates ADCY5.
* Ethanol inhibits SLC29A1/SLC29A3/SLC29A2.
* Adenosine activates ADORA2A/ADORA2B.
* ADORA2A/ADORA2B activates 114506244 [GNAS]/114507035 [GNAS].
* SOS2/SOS1 activates HRAS/KRAS/NRAS.
* HRAS/KRAS/NRAS activates ARAF/BRAF/RAF1.
* ARAF/BRAF/RAF1 activates MAP2K1 by phosphorylation.
* MAP2K1 activates MAPK3/MAPK1 by phosphorylation.
* MAPK3/MAPK1 indirectly induces expression of PDYN.
* CALM1 group (CALM1, CALML4, CALML6, CALM2, CALM3, 114492868 [CALM], 114493421 [CALM], 114497344 [CALM], 114501791 [CALM], 114511912 [CALM], 114513363 [CALM]) activates CAMKK1/CAMKK2 and HRAS/KRAS/NRAS.
* MAPK3/MAPK1 indirectly activates CREB1 group.
* CREB1 group induces expression of FOSB.
* CAMKK1/CAMKK2 activates CAMK4.
* CAMK4 activates CREB1 group by phosphorylation.
* PKIA inhibits PRKACB/PRKACA.
* PRKACB/PRKACA activates PPP1R1B and GRIN1 group by phosphorylation.
* PPP1R1B inhibits PPP1CA/PPP1CB/PPP1CC.
* PPP1CA/PPP1CB/PPP1CC inhibits GRIN1 group by dephosphorylation.

Genes:
* 114504692: amine oxidase [flavin-containing] A-like [K00274; EC 1.4.3.4]
* 114505317: amine oxidase [flavin-containing] B isoform X1 [K00274; EC 1.4.3.4]
* TH (114500037): tyrosine 3-monooxygenase [K00501; EC 1.14.16.2]
* CAMKK1 (114515162): calcium/calmodulin-dependent protein kinase kinase 1 isoform X1 [K00908; EC 2.7.11.17]
* DDC (114507932): aromatic-L-amino-acid decarboxylase isoform X1 [K01593; EC 4.1.1.28, 4.1.1.105]
* CALM1 (114492575): calmodulin-1 isoform X2 [K02183]
* 114492868: calmodulin-like protein 3 [K02183]
* CALML4 (114492882): calmodulin-like protein 4 isoform X5 [K02183]
* 114493421: calmodulin-like [K02183]
* CALML6 (114496832): calmodulin-like protein 6 isoform X1 [K02183]
* 114497344: calmodulin-1-like [K02183]
* CALM2 (114499227): calmodulin-2 [K02183]
* 114501791: calmodulin-alpha-like [K02183]
* CALM3 (114511152): calmodulin-3 [K02183]
* 114511912: calmodulin-1-like [K02183]
* 114513363: calmodulin-1-like [K02183]
* HRAS (114499504): GTPase HRas isoform X2 [K02833]
* SOS2 (114493440): LOW QUALITY PROTEIN: son of sevenless homolog 2 [K03099]
* SOS1 (114499241): son of sevenless homolog 1 isoform X1 [K03099]
* DRD1 (114509848): D(1A) dopamine receptor [K04144]
* DRD2 (114499586): dopamine receptor D2 [K04145]
* ADORA2A (114509573): LOW QUALITY PROTEIN: adenosine receptor A2a [K04266]
* ADORA2B (114515089): LOW QUALITY PROTEIN: adenosine receptor A2b [K04267]
* PRKACB (114496184): cAMP-dependent protein kinase catalytic subunit beta isoform X1 [K04345; EC 2.7.11.11]
* PRKACA (114502442): cAMP-dependent protein kinase catalytic subunit alpha isoform X1 [K04345; EC 2.7.11.11]
* GNG12 (114497469): guanine nucleotide-binding protein G(I)/G(S)/G(O) subunit gamma-12 [K04347]
* GNG14 (114503935): putative guanine nucleotide-binding protein G(I)/G(S)/G(O) subunit gamma-14 isoform X2 [K04347]
* BDNF (114500881): brain-derived neurotrophic factor [K04355]
* NTRK2 (114492084): BDNF/NT-3 growth factors receptor isoform X1 [K04360; EC 2.7.10.1]
* GRB2 (114503433): growth factor receptor-bound protein 2 [K04364]
* BRAF (114507230): serine/threonine-protein kinase B-raf isoform X2 [K04365; EC 2.7.11.1]
* RAF1 (114501905): RAF proto-oncogene serine/threonine-protein kinase [K04366; EC 2.7.11.1]
* MAP2K1 (114491735): dual specificity mitogen-activated protein kinase kinase 1 isoform X1 [K04368; EC 2.7.12.2]
* MAPK3 (114496946): mitogen-activated protein kinase 3 [K04371; EC 2.7.11.24]
* MAPK1 (114510156): mitogen-activated protein kinase 1 [K04371; EC 2.7.11.24]
* ATF4 (114512782): cyclic AMP-dependent transcription factor ATF-4 [K04374]
* ATF2 (114495679): cyclic AMP-dependent transcription factor ATF-2 isoform X1 [K04450]
* GNAO1 (114488237): guanine nucleotide-binding protein G(o) subunit alpha isoform X1 [K04534]
* GNB1 (114497196): guanine nucleotide-binding protein G(I)/G(S)/G(T) subunit beta-1 [K04536]
* GNB2 (114496264): guanine nucleotide-binding protein G(I)/G(S)/G(T) subunit beta-2 isoform X1 [K04537]
* GNB4 (114490635): guanine nucleotide-binding protein subunit beta-4 [K04538]
* GNB5 (114492968): guanine nucleotide-binding protein subunit beta-5 isoform X2 [K04539]
* GNG3 (114499738): guanine nucleotide-binding protein G(I)/G(S)/G(O) subunit gamma-3 [K04540]
* GNG4 (114512408): guanine nucleotide-binding protein G(I)/G(S)/G(O) subunit gamma-4 [K04541]
* 114491310: guanine nucleotide-binding protein G(I)/G(S)/G(O) subunit gamma-5-like [K04542]
* GNG5 (114497279): guanine nucleotide-binding protein G(I)/G(S)/G(O) subunit gamma-5 [K04542]
* 114503330: guanine nucleotide-binding protein G(I)/G(S)/G(O) subunit gamma-5-like [K04542]
* 114503354: guanine nucleotide-binding protein G(I)/G(S)/G(O) subunit gamma-5-like [K04542]
* 114509205: guanine nucleotide-binding protein G(I)/G(S)/G(O) subunit gamma-5-like [K04542]
* GNG7 (114504035): guanine nucleotide-binding protein G(I)/G(S)/G(O) subunit gamma-7 [K04543]
* GNG8 (114511666): guanine nucleotide-binding protein G(I)/G(S)/G(O) subunit gamma-8 [K04544]
* GNG10 (114510782): guanine nucleotide-binding protein G(I)/G(S)/G(O) subunit gamma-10 [K04545]
* 118501090: guanine nucleotide-binding protein G(I)/G(S)/G(O) subunit gamma-10 [K04545]
* GNG11 (114507650): guanine nucleotide-binding protein G(I)/G(S)/G(O) subunit gamma-11 [K04546]
* GNG13 (114498108): guanine nucleotide-binding protein G(I)/G(S)/G(O) subunit gamma-13 [K04547]
* GNGT1 (114508174): guanine nucleotide-binding protein G(T) subunit gamma-T1 [K04548]
* GNGT2 (114504102): guanine nucleotide-binding protein G(I)/G(S)/G(O) subunit gamma-T2 [K04549]
* GNAI3 (114488966): guanine nucleotide-binding protein G(i) subunit alpha [K04630]
* GNAI2 (114501423): guanine nucleotide-binding protein G(i) subunit alpha-2 [K04630]
* GNAI1 (114507572): guanine nucleotide-binding protein G(i) subunit alpha-1 [K04630]
* 114506244: guanine nucleotide-binding protein G(s) subunit alpha isoform X1 [K04632]
* 114507035: neuroendocrine secretory protein 55-like [K04632]
* SLC6A3 (114505082): solute carrier family 6 (neurotransmitter transporter, dopamine) member 3 [K05036]
* GRIN1 (114500715): glutamate receptor ionotropic, NMDA 1 isoform X2 [K05208]
* GRIN2A (114503314): glutamate receptor ionotropic, NMDA 2A [K05209]
* GRIN2B (114514185): glutamate receptor ionotropic, NMDA 2B [K05210]
* GRIN2C (114503958): glutamate receptor ionotropic, NMDA 2C isoform X1 [K05211]
* GRIN2D (114511731): glutamate receptor ionotropic, NMDA 2D [K05212]
* GRIN3A (114512233): glutamate receptor ionotropic, NMDA 3A isoform X1 [K05213]
* GRIN3B (114503607): glutamate receptor ionotropic, NMDA 3B [K05214]
* NPY (114508059): neuropeptide Y [K05232]
* CRH (114514663): corticotropin-releasing hormone [K05256]
* CAMK4 (114511230): calcium/calmodulin-dependent protein kinase type IV [K05869; EC 2.7.11.17]
* CREB1 (114495167): cyclic AMP-responsive element-binding protein 1 isoform X1 [K05870]
* HDAC2 (114494251): histone deacetylase 2 [K06067; EC 3.5.1.98]
* HDAC1 (114496397): LOW QUALITY PROTEIN: histone deacetylase 1 [K06067; EC 3.5.1.98]
* PPP1CA (114499392): serine/threonine-protein phosphatase PP1-alpha catalytic subunit [K06269; EC 3.1.3.16]
* PPP1CB (114501023): serine/threonine-protein phosphatase PP1-beta catalytic subunit [K06269; EC 3.1.3.16]
* PPP1CC (114509175): serine/threonine-protein phosphatase PP1-gamma catalytic subunit [K06269; EC 3.1.3.16]
* SHC1 (114488773): SHC-transforming protein 1 isoform X2 [K06279]
* CAMKK2 (114509708): calcium/calmodulin-dependent protein kinase kinase 2 isoform X4 [K07359; EC 2.7.11.17]
* GNB3 (114512641): guanine nucleotide-binding protein G(I)/G(S)/G(T) subunit beta-3 [K07825]
* GNG2 (114492498): guanine nucleotide-binding protein G(I)/G(S)/G(O) subunit gamma-2 [K07826]
* KRAS (114512682): GTPase KRas isoform X1 [K07827]
* NRAS (114489186): GTPase NRas [K07828]
* ADCY5 (114490544): adenylate cyclase type 5 [K08045; EC 4.6.1.1]
* SLC18A2 (114497436): MFS transporter, DHA1 family, solute carrier family 18 (vesicular amine transporter), member A1/2 [K08155]
* SLC18A1 (114503941): MFS transporter, DHA1 family, solute carrier family 18 (vesicular amine transporter), member A1/2 [K08155]
* ARAF (114504860): serine/threonine-protein kinase A-Raf isoform X1 [K08845; EC 2.7.11.1]
* FOSB (114511334): protein fosB isoform X1 [K09029]
* CREB5 (114508223): cyclic AMP-responsive element-binding protein 5 isoform X2 [K09047]
* CREB3L4 (114488748): cyclic AMP-responsive element-binding protein 3-like protein 4 [K09048]
* CREB3L1 (114499717): cyclic AMP-responsive element-binding protein 3-like protein 1 isoform X2 [K09048]
* CREB3L3 (114503508): cyclic AMP-responsive element-binding protein 3-like protein 3 isoform X1 [K09048]
* CREB3L2 (114508155): cyclic AMP-responsive element-binding protein 3-like protein 2 isoform X1 [K09048]
* CREB3 (114509629): cyclic AMP-responsive element-binding protein 3 isoform X3 [K09048]
* ATF6B (114495166): cyclic AMP-dependent transcription factor ATF-6 beta isoform X2 [K09049]
* 114488869: histone H2A type 2-C [K11251]
* 114489251: histone H2A type 2-A [K11251]
* 114489252: histone H2A type 2-A [K11251]
* 114489387: histone H2A type 1 [K11251]
* 114489388: histone H2A type 1 [K11251]
* 114489389: histone H2A type 1 [K11251]
* 114489390: histone H2A type 1 [K11251]
* 114489391: histone H2A type 1 [K11251]
* 114489404: histone H2A type 1-like [K11251]
* 114489407: histone H2A, sperm-like [K11251]
* 114489450: LOW QUALITY PROTEIN: histone H2A type 1-like [K11251]
* 114489528: histone H2A type 1 isoform X1 [K11251]
* 114489529: histone H2A type 1 [K11251]
* 114489530: histone H2A type 1 [K11251]
* 114489532: histone H2A type 1-H [K11251]
* 114489533: histone H2A type 1-J [K11251]
* 114490230: histone H2A.V [K11251]
* 114492639: histone H2A.Z [K11251]
* 114497169: core histone macro-H2A.2 [K11251]
* 114499681: histone H2AX [K11251]
* 114500449: histone H2A.Z-like [K11251]
* 114505113: histone H2A-Bbd type 2/3-like [K11251]
* 114505443: histone H2A-Bbd type 2/3-like [K11251]
* 114505455: histone H2A-Bbd type 2/3-like [K11251]
* 114509102: core histone macro-H2A.1 isoform X1 [K11251]
* 114513353: histone H2A.J [K11251]
* 114515302: histone H2A type 3 [K11251]
* 118498087: histone H2A type 2-B [K11251]
* 114488868: histone H2B type 2-E [K11252]
* 114489250: histone H2B type 2-F [K11252]
* 114489253: histone H2B type 2-E [K11252]
* 114489254: histone H2B type 2-E [K11252]
* 114489374: LOW QUALITY PROTEIN: histone H2B type 1-C/E/F/G/I-like [K11252]
* 114489386: histone H2B type 1-C/E/F/G/I [K11252]
* 114489392: histone H2B type 1-C/E/F/G/I [K11252]
* 114489394: histone H2B type 1-C/E/F/G/I [K11252]
* 114489395: histone H2B type 1-K-like [K11252]
* 114489396: histone H2B type 1-C/E/F/G/I [K11252]
* 114489397: histone H2B type 1-M [K11252]
* 114489398: histone H2B type 1-B-like [K11252]
* 114489405: histone H2B type 1-A [K11252]
* 114489406: histone H2B type 1-A-like [K11252]
* 114489411: histone H2B type 1-C/E/F/G/I [K11252]
* 114489534: histone H2B type 1-K [K11252]
* 114489535: histone H2B type 1-K-like isoform X2 [K11252]
* 114489536: histone H2B type 1-C/E/F/G/I [K11252]
* 114489537: histone H2B type 1-K [K11252]
* 114489538: histone H2B type 1-K [K11252]
* 114489539: histone H2B type 1-K [K11252]
* 114494261: histone H2B subacrosomal variant-like [K11252]
* 114507486: histone H2B type 2-E1 [K11252]
* 114489136: histone H3-like centromeric protein CSE4 [K11253]
* 114489249: histone H3 [K11253]
* 114489377: uncharacterized protein LOC114489377 isoform X2 [K11253]
* 114489381: histone H3.1-like [K11253]
* 114489542: uncharacterized protein LOC114489542 [K11253]
* 114494267: histone H3.3A-like [K11253]
* 114497373: histone H3.3A-like [K11253]
* 114500592: histone H3.3A-like [K11253]
* 114502420: histone H3.3A [K11253]
* 114505301: histone H3.3C-like [K11253]
* 114508980: histone H3.3A-like [K11253]
* 114509853: histone H3.3A-like [K11253]
* 114512241: histone H3.3A [K11253]
* 114513268: histone H3.3A-like [K11253]
* 114514614: histone H3.3A-like [K11253]
* 114514887: histone H3.3A-like [K11253]
* 118498207: histone H3.1-like [K11253]
* 118498208: LOW QUALITY PROTEIN: histone H3.1 [K11253]
* HAT1 (114495190): histone acetyltransferase type B catalytic subunit isoform X1 [K11303; EC 2.3.1.48]
* HDAC3 (114509630): histone deacetylase 3 [K11404; EC 3.5.1.98]
* HDAC8 (114505325): histone deacetylase 8 isoform X1 [K11405; EC 3.5.1.98]
* HDAC4 (114494101): histone deacetylase 4 isoform X1 [K11406; EC 3.5.1.98]
* HDAC5 (114503170): histone deacetylase 5 isoform X1 [K11406; EC 3.5.1.98]
* HDAC6 (114504629): histone deacetylase 6 isoform X1 [K11407; EC 3.5.1.98]
* HDAC7 (114512869): histone deacetylase 7 isoform X1 [K11408; EC 3.5.1.98]
* HDAC9 (114507536): histone deacetylase 9 isoform X2 [K11409; EC 3.5.1.98]
* HDAC11 (114490907): histone deacetylase 11 isoform X1 [K11418; EC 3.5.1.98]
* SLC29A1 (114495326): solute carrier family 29 (equilibrative nucleoside transporter), member 1/2/3 [K15014]
* SLC29A3 (114497987): solute carrier family 29 (equilibrative nucleoside transporter), member 1/2/3 [K15014]
* SLC29A2 (114499809): solute carrier family 29 (equilibrative nucleoside transporter), member 1/2/3 [K15014]
* PPP1R1B (114504268): protein phosphatase 1 regulatory subunit 1B [K15494]
* PDYN (114505950): proenkephalin B (prodynorphin) [K15840]
* PKIA (114502031): cAMP-dependent protein kinase inhibitor alpha [K15985]
* SHC2 (114504166): SHC-transforming protein 2 [K17447]
* SHC3 (114512532): SHC-transforming protein 3 [K17448]
* SHC4 (114492960): LOW QUALITY PROTEIN: SHC-transforming protein 4 [K17449]
* HDAC10 (114513285): polyamine deacetylase HDAC10 isoform X1 [K18671; EC 3.5.1.98]

Name of this pathway: Alcoholism - Phyllostomus discolor (pale spear-nosed bat)
KEGG pathway pdic05034
Class: Human Diseases > Substance dependence
